# Vesicle trafficking > post-Golgi trafficking

Organism: Solanum tuberosum
Source: MapMan bin assignment (PLAZA 5.0)

Vesicle trafficking > post-Golgi trafficking > clathrin coated vesicle (CCV) machinery (42):
- LOC102579975 (putative clathrin assembly protein At1g03050)
- LOC102580495 (putative clathrin assembly protein At5g57200)
- LOC102581462 (AP-4 complex subunit mu)
- LOC102582120 (putative clathrin assembly protein At2g25430)
- LOC102584098 (putative clathrin assembly protein At2g01600)
- LOC102585295 (AP-1 complex subunit gamma-2-like)
- LOC102585437 (AP-3 complex subunit delta)
- LOC102585812 (clathrin light chain 2-like)
- LOC102586018 (putative clathrin assembly protein At2g25430)
- LOC102586759 (auxilin-like protein 1)
- LOC102588282 (clathrin coat assembly protein AP180)
- LOC102588435 (VHS domain-containing protein At3g16270)
- LOC102588565 (auxilin-related protein 2-like)
- LOC102588988 (AP-3 complex subunit mu)
- LOC102589236 (clathrin coat assembly protein AP180-like)
- LOC102590622 (beta-adaptin-like protein B)
- LOC102591040 (beta-adaptin-like protein A)
- LOC102591567 (putative clathrin assembly protein At1g03050)
- LOC102591785 (J domain-containing protein required for chloroplast accumulation response 1)
- LOC102591939 (clathrin light chain 1)
- LOC102594798 (uncharacterized LOC102594798)
- LOC102595611 (AP-2 complex subunit sigma)
- LOC102596407 (uncharacterized LOC102596407)
- LOC102597779 (uncharacterized LOC102597779)
- LOC102598236 (auxilin-like protein 1)
- LOC102600994 (AP-2 complex subunit mu-like)
- LOC102601027 (clathrin light chain 1-like)
- LOC102602571 (putative clathrin assembly protein At2g25430)
- LOC102603184 (AP-1 complex subunit sigma-1)
- LOC102604022 (clathrin light chain 1-like)
- LOC102604479 (uncharacterized LOC102604479)
- LOC102605092 (uncharacterized LOC102605092)
- LOC102605220 (AP-4 complex subunit sigma)
- LOC102606396 (putative clathrin assembly protein At1g25240)
- LOC107061993 (putative clathrin assembly protein At1g25240)
- PGSC0003DMG400003596
- PGSC0003DMG400011780
- PGSC0003DMG400029682
- PGSC0003DMG401006035
- PGSC0003DMG401020301
- PGSC0003DMG402020301
- PGSC0003DMG403014396

Vesicle trafficking > post-Golgi trafficking > coat protein recruiting (27):
LOC102577536, LOC102577686, LOC102579830, LOC102579832, LOC102582128, LOC102582856, LOC102584509, LOC102586337, LOC102586978, LOC102591862, LOC102594033, LOC102595696, LOC102595951, LOC102596328, LOC102597971, LOC102600324, LOC102600506, LOC102602036, LOC102602090, LOC102604392, PGSC0003DMG400004691, PGSC0003DMG400014177, PGSC0003DMG400026761, PGSC0003DMG400029472, PGSC0003DMG401014450,
PGSC0003DMG401024957, PGSC0003DMG402024957

Vesicle trafficking > post-Golgi trafficking > vacuolar protein sorting (10):
LOC102584144 LOC102586925 LOC102593593 LOC102594404 LOC102595014 LOC102600634 LOC102601749 PGSC0003DMG400006370 PGSC0003DMG400007334 PGSC0003DMG400030017

Vesicle trafficking > post-Golgi trafficking > vesicle tethering (103):
- LOC102587980 (ras-related protein RABE1a)
- LOC102593545 (PRA1 family protein D-like)
- LOC102593961 (ras-related protein RABA2b-like)
- LOC102591215 (ras-related protein RABA5a-like)
- PGSC0003DMG400003507
- LOC102581739 (ras-related protein RABA5e-like)
- PGSC0003DMG402014716
- LOC102600528 (ras-related protein RABA5b-like)
- PGSC0003DMG400031141
- PGSC0003DMG400023478
- LOC102600913 (ras-related protein RABB1c)
- LOC102580733 (PRA1 family protein F2)
- LOC102603314 (myosin heavy chain, clone 203)
- LOC102596483 (GTP-binding protein YPTM2)
- LOC102588015 (trafficking protein particle complex subunit 12)
- LOC102585266 (ras-related protein RABA2a)
- LOC102591405 (PRA1 family protein B4-like)
- PGSC0003DMG400005677
- PGSC0003DMG400012930
- LOC102604464 (uncharacterized LOC102604464)
- LOC102581749 (rab3 GTPase-activating protein non-catalytic subunit)
- LOC102603516 (ras-related protein RABA1f)
- LOC102583392 (ras-related protein RABA4c-like)
- LOC102588781 (ras-related protein Rab11D)
- LOC102602760 (uncharacterized LOC102602760)
- PGSC0003DMG400000197
- LOC102589093 (TBC1 domain family member 15-like)
- LOC102584796 (trafficking protein particle complex subunit 13)
- PGSC0003DMG400019504
- LOC102587231 (ras-related protein Rab7)
- LOC102583984 (ras-related protein RABC2a-like)
- PGSC0003DMG400004053
- LOC102583943 (TBC1 domain family member 13-like)
- PGSC0003DMG400031206
- LOC102586319 (ras-related protein RABB1b)
- PGSC0003DMG400006181
- PGSC0003DMG400027646
- LOC102603544 (ras-related protein RABC1)
- LOC102588749 (ras-related protein RABA1f)
- LOC102584742 (ras-related protein RABD1)
- LOC102600575 (ras-related protein RABH1e)
- PGSC0003DMG400019719
- LOC102588158 (TBC1 domain family member 15)
- LOC102580519 (ras-related protein RABA4d-like)
- PGSC0003DMG400000644
- LOC102592288 (PRA1 family protein A1-like)
- LOC102600740 (ras-related protein RABB1c-like)
- LOC102588475 (ras-related protein RABC2a-like)
- LOC102585175 (ras-related protein RABH1b)
- LOC102591246 (ras-related protein Rab11D-like)
- LOC102577689 (uncharacterized LOC102577689)
- LOC102598502 (ras-related protein RABE1c-like)
- LOC102591683 (growth hormone-regulated TBC protein 1-like)
- LOC102580452 (ras-related protein Rab11B)
- LOC102600308 (golgin candidate 2)
- LOC102605290 (GTPase-activating protein GYP7-like)
- LOC102592213 (PRA1 family protein G2)
- LOC102599653 (ras-related protein RABA6a-like)
- LOC102600667 (trafficking protein particle complex subunit 11)
- LOC102603180 (ras-related protein Rab11A)
- LOC102587064 (GTPase-activating protein gyp7-like)
- LOC102592193 (PRA1 family protein F3-like)
- LOC102582485 (ras-related protein RABE1c)
- PGSC0003DMG400013080
- LOC102591805 (guanosine nucleotide diphosphate dissociation inhibitor 2-like)
- LOC102587117 (uncharacterized LOC102587117)
- LOC102585165 (PRA1 family protein F3-like)
- LOC102592472 (ras-related protein RABA5a)
- LOC102591326 (ras-related protein RABE1c-like)
- PGSC0003DMG400005419
- LOC102593940 (ras-related protein RABA3)
- PGSC0003DMG400012328
- PGSC0003DMG400003080
- PGSC0003DMG401012873
- LOC102599414 (ras-related protein RABA1d)
- LOC102591005 (ras-related protein RABA1f)
- LOC102591603 (ras-related protein Rab2BV)
- LOC102592707 (ras-related protein RABA2b-like)
- LOC102592580 (ras-related protein RABB1c-like)
- LOC102594186 (ras-related protein RABA1f-like)
- LOC102581925 (ras-related protein RABC2a-like)
- LOC102584225 (TBC1 domain family member 13)
- PGSC0003DMG402027620
- LOC102585980 (TBC1 domain family member 2B-like)
- PGSC0003DMG400025399
- LOC102603643 (ras-related protein RABH1e)
- PGSC0003DMG402012873
- LOC102601378 (vacuolar protein sorting-associated protein 9A-like)
- LOC102601055 (ras-related protein RHN1)
- LOC102593627 (rab proteins geranylgeranyltransferase component A 1)
- LOC102605529 (ras-related protein RABE1c-like)
- LOC102586750 (EVI5-like protein)
- PGSC0003DMG401027620
- PGSC0003DMG400017305
- LOC102585190 (PRA1 family protein H)
- LOC102600546 (ras-related protein RABF1)
- LOC102580964 (small G protein signaling modulator 2-like)
- PGSC0003DMG402010311
- LOC102588512 (PRA1 family protein A1-like)
- LOC102578666 (PRA1 family protein B3-like)
- LOC102591195 (PRA1 family protein B4-like)
- LOC102588597 (vacuolar protein-sorting-associated protein 11 homolog)
- LOC102587256 (ras-related protein RABD2a-like)

Vesicle trafficking > post-Golgi trafficking > target membrane fusion (65):
- LOC102585718 (vesicle transport v-SNARE 12)
- LOC102578556 (Golgi SNAP receptor complex member 1-1)
- LOC102590730 (membrin-11-like)
- LOC102600606 (bet1-like SNARE 1-2)
- LOC102602621 (alpha-soluble NSF attachment protein)
- LOC102584200 (syntaxin-32-like)
- PGSC0003DMG401008471
- PGSC0003DMG400031428
- LOC102603109 (syntaxin-71-like)
- LOC102583642 (vesicle-associated membrane protein 711)
- LOC102592689 (novel plant SNARE 13-like)
- LOC102584384 (syntaxin-22-like)
- LOC102594156 (syntaxin-132-like)
- PGSC0003DMG400026526
- LOC102581624 (alpha-soluble NSF attachment protein-like)
- LOC102600875 (vesicle-associated membrane protein 714)
- LOC102593746 (membrin-11-like)
- LOC102579175 (vesicle-associated membrane protein 724)
- LOC102599714 (probable VAMP-like protein At1g33475)
- PGSC0003DMG400017017
- LOC102583914 (25.3 kDa vesicle transport protein-like)
- LOC102585202 (syntaxin-112)
- LOC102583333 (syntaxin-32-like)
- LOC102596849 (VAMP-like protein YKT61)
- LOC102601696 (SNAP25 homologous protein SNAP33-like)
- LOC102582914 (syntaxin-41-like)
- LOC102593749 (syntaxin-61)
- LOC102590179 (syntaxin-112-like)
- LOC102591156 (bet1-like protein At4g14600)
- LOC102581060 (bet1-like SNARE 1-1)
- LOC102585527 (novel plant SNARE 11)
- LOC102583752 (syntaxin-124)
- LOC102579103 (putative SNAP25 homologous protein SNAP30)
- LOC102582814 (vesicle-associated membrane protein 727)
- LOC102583142 (putative vesicle-associated membrane protein 726)
- LOC102579420 (bet1-like protein At4g14600)
- PGSC0003DMG400012856
- LOC102593105 (vesicle-associated membrane protein 722)
- LOC102578726 (vesicle-associated membrane protein 722-like)
- LOC102581413 (syntaxin-132-like)
- LOC102587324 (syntaxin-121-like)
- LOC102590007 (vesicle-fusing ATPase)
- PGSC0003DMG400006372
- LOC102604515 (Golgi SNAP receptor complex member 1-2)
- PGSC0003DMG400022548
- LOC102602618 (vesicle-associated membrane protein 721)
- PGSC0003DMG400014799
- LOC102580342 (uncharacterized LOC102580342)
- PGSC0003DMG400038661
- PGSC0003DMG400026936
- LOC102593330 (vesicle transport v-SNARE 13-like)
- LOC102593977 (syntaxin-43-like)
- LOC102589897 (syntaxin-related protein KNOLLE)
- LOC102580205 (SNAP25 homologous protein SNAP33-like)
- LOC102596666 (25.3 kDa vesicle transport protein)
- LOC102583014 (syntaxin-51-like)
- LOC102600579 (syntaxin-121-like)
- LOC102580450 (syntaxin-71)
- PGSC0003DMG400016869
- LOC102602482 (syntaxin-124-like)
- LOC102580778 (probable VAMP-like protein At1g33475)
- PGSC0003DMG400017837
- LOC102598873 (25.3 kDa vesicle transport protein)
- LOC102597197 (syntaxin-51-like)
- LOC102597668 (syntaxin-31)

Identifier: 22.3
Parent bin: Vesicle trafficking
Child terms with annotated genes: Vesicle trafficking > post-Golgi trafficking > clathrin coated vesicle (CCV) machinery (42); Vesicle trafficking > post-Golgi trafficking > coat protein recruiting (27); Vesicle trafficking > post-Golgi trafficking > vacuolar protein sorting (10); Vesicle trafficking > post-Golgi trafficking > vesicle tethering (103); Vesicle trafficking > post-Golgi trafficking > target membrane fusion (65)
